Pentose phosphate pathway in Dicentrarchus labrax

Class: Carbohydrate degradation. Proteins placed by automatic annotation (unreviewed entries).

Sub-pathway: D-ribulose 5-phosphate from D-glucose 6-phosphate (oxidative stage)
Step 1 of 3: glucose-6-phosphate dehydrogenase (NADP(+)) (EC 1.1.1.49); glucose-6-phosphate dehydrogenase [NAD(P)(+)] (EC 1.1.1.363). Genes: ENSDLAG00005022824.2 (A0A8C4I9B1), ENSDLAG00005024857.2 (A0A8C4IPG8)
  D-glucose 6-phosphate + NADP(+) = 6-phospho-D-glucono-1,5-lactone + NADPH + H(+) [RHEA:15841]

Not placed at a step:
Member: procollagen galactosyltransferase (EC 2.4.1.50). Genes: colgalt1a (A0A8C4FBS2)
  (5R)-5-hydroxy-L-lysyl-[collagen] + UDP-alpha-D-galactose = (5R)-5-O-(beta-D-galactosyl)-5-hydroxy-L-lysyl-[collagen] + UDP + H(+) [RHEA:12637]
Other members. Genes: 6PGDH (A0A0A0N1W7)
